Pathway: Tyrosine metabolism - Nitrosococcus oceani
KEGG pathway noc00350
Organism: Nitrosococcus oceani (Prokaryotes > Bacteria > other Gammaproteobacteria > Nitrosococcus)
The steps and any description are KEGG's general ones. This genome's genes are matched to them by orthology.
Class: Metabolism > Amino acid metabolism

[Tyrosine degradation, tyrosine => homogentisate (module M00044, partly present)]
Step 1: L-Tyrosine <=> 3-(4-Hydroxyphenyl)pyruvate. L-Tyrosine + 2-Oxoglutarate <=> 3-(4-Hydroxyphenyl)pyruvate + L-Glutamate (R00734, EC 2.6.1.1, 2.6.1.9). Catalysed by aspartate aminotransferase: Noc_1138; histidinol-phosphate aminotransferase: Noc_0175, Noc_2777.
Step 2: 3-(4-Hydroxyphenyl)pyruvate => Homogentisate. 3-(4-Hydroxyphenyl)pyruvate + Oxygen <=> Homogentisate + CO2 (R02521, EC 1.13.11.27). Catalysed by 4-hydroxyphenylpyruvate dioxygenase: Noc_1437.
Step 3: Homogentisate => 4-Maleylacetoacetate. Homogentisate + Oxygen <=> 4-Maleylacetoacetate (R02519, EC 1.13.11.5). Catalysed by homogentisate 1,2-dioxygenase: Noc_1438.
Step 4: 4-Maleylacetoacetate <=> 4-Fumarylacetoacetate (R03181, EC 5.2.1.2). Catalysed by maleylacetoacetate isomerase: Noc_1440.
Step 5: 4-Fumarylacetoacetate => Acetoacetate + Fumarate. Acetoacetate + Fumarate <=> 4-Fumarylacetoacetate + H2O (R01364, EC 3.7.1.2). Catalysed by fumarylacetoacetate (FAA) hydrolase: Noc_1439.

[Further reactions]
3,4-Dihydroxy-L-phenylalanine => Dopamine. 3,4-Dihydroxy-L-phenylalanine <=> Dopamine + CO2 (R02080, EC 4.1.1.28). Catalysed by aromatic-L-amino-acid/L-tryptophan decarboxylase: Noc_2983.
L-Tyrosine => Tyramine. L-Tyrosine <=> Tyramine + CO2 (R00736, EC 4.1.1.28). Catalysed by aromatic-L-amino-acid/L-tryptophan decarboxylase: Noc_2983.
Succinate semialdehyde => Succinate. Succinate semialdehyde + NAD+ + H2O <=> Succinate + NADH + H+ (R00713, EC 1.2.1.16). Catalysed by succinate-semialdehyde dehydrogenase / glutarate-semialdehyde dehydrogenase: Noc_0391.
Succinate semialdehyde => Succinate. Succinate semialdehyde + NADP+ + H2O <=> Succinate + NADPH + H+ (R00714, EC 1.2.1.16, 1.2.1.79). Catalysed by succinate-semialdehyde dehydrogenase / glutarate-semialdehyde dehydrogenase: Noc_0391.
3,4-Dihydroxyphenylethyleneglycol <=> 3,4-Dihydroxymandelaldehyde. 3,4-Dihydroxyphenylethyleneglycol + NAD+ <=> 3,4-Dihydroxymandelaldehyde + NADH + H+ (R04880, EC 1.1.1.1). Catalysed by S-(hydroxymethyl)glutathione dehydrogenase / alcohol dehydrogenase: Noc_1394.
